Amino acids and related molecules in Aquimonas voraii DSM 16957
Subsystem of EMBL GEMs Aquimonas voraii DSM 16957, a genome-scale metabolic model of Aquimonas voraii DSM 16957. It holds 8 reactions and 4 genes.
The model file names no subsystems; reactions are grouped by the subsystem or pathway that their identifiers have in BiGG, VMH, KEGG or MetaCyc, so a group may be only a fragment of its pathway.

1. Arginase, EC 3.5.3.1
   L-Arginine + H2O -> Urea + L Ornithine  (cytosol)
   Genes: WP_091243429.1

2. Ornithine carbamoyltransferase, EC 2.1.3.3
   Carbamoyl phosphate + L Ornithine <-> L-Citrulline + H+ + Phosphate  (cytosol)

3. Dihydroxy acid dehydratase  2 3 dihydroxy 3 methylpentanoate
   (R)-2,3-Dihydroxy-3-methylpentanoate -> H2O + R 2 Oxo 3 methylpentanoate  (cytosol)
   Genes: WP_091241565.1

4. Isoleucine dehydrogenase, EC 1.4.1.20, 1.4.1.9
   H2O + L-Isoleucine + Nicotinamide adenine dinucleotide <-> H+ + Nicotinamide adenine dinucleotide - reduced + Ammonium + R 2 Oxo 3 methylpentanoate  (cytosol)
   Genes: WP_091239252.1

5. Methylmalonate semialdehyde dehydrogenase  acylating
   Coenzyme A + Nicotinamide adenine dinucleotide + S Methylmalonate semialdehyde -> CO2 + Nicotinamide adenine dinucleotide - reduced + Propanoyl-CoA  (cytosol)

6. O succinylhomoserine lyase  methanethiol, EC 4.2.99.9
   O-Succinyl-L-homoserine + Methanethiol -> H+ + L-Methionine + Succinate  (cytosol)

7. L methionine S oxide reductase  H2O2
   Hydrogen peroxide + L-Methionine -> H2O + L Methionine S oxide  (cytosol)
   Genes: WP_091239755.1

8. L methionine S oxide reductase  trdrd, EC 1.8.4.13, 1.8.4.14
   Reduced thioredoxin + L Methionine S oxide -> H2O + L-Methionine + Oxidized thioredoxin  (cytosol)
   Genes: WP_091239755.1